L-cysteine biosynthesis in Buttiauxella warmboldiae

Class: Amino-acid biosynthesis. Proteins placed by automatic annotation (unreviewed entries).

Sub-pathway: L-cysteine from L-serine
Step 1 of 2: serine O-acetyltransferase (EC 2.3.1.30). Genes: EHN07_00160 (A0A3N5DTZ9)
  L-serine + acetyl-CoA = O-acetyl-L-serine + CoA [RHEA:24560]
Step 2 of 2: cysteine synthase (EC 2.5.1.47). Genes: cysK (EHN07_18695, A0A3N5D1G2), cysM (EHN07_18715, A0A3N5D2A5)
  O-acetyl-L-serine + hydrogen sulfide = L-cysteine + acetate [RHEA:14829]
